kiss1
Organism: Danio rerio

Receptors in cell-cell communication lists:
kiss1rb: listed by CellChatDB, ConnectomeDB2025; KISS1 signalling; secreted signaling; KEGG: mmu04080; inferred from the human pair; PMID 11385580, 11457843, 12879005, 15665093, 24900254
npffr1l2: listed by ConnectomeDB2025; inferred from the human pair; PMID 24900254
npffr2a: listed by ConnectomeDB2025; inferred from the human pair; PMID 24900254